EMBL GEMs Salipiger mucosus DSM 16094: Lipopolysaccharide Biosynthesis / Recycling
Organism: Salipiger mucosus DSM 16094
15 reactions and 15 genes.
The model file names no subsystems; reactions are grouped by the subsystem or pathway that their identifiers have in BiGG, VMH, KEGG or MetaCyc, so a group may be only a fragment of its pathway.

1. 3-deoxy -D-manno-octulosonic -acid 8-phosphate synthase, EC 2.5.1.55
   D-Arabinose 5-phosphate + H2O + Phosphoenolpyruvate → 3-Deoxy-D-manno-octulosonate 8-phosphate + Phosphate  (cytosol)
   Genes: WP_020041588.1

2. 3-deoxy-manno-octulosonate-8-phosphatase, EC 3.1.3.45
   H2O + 3-Deoxy-D-manno-octulosonate 8-phosphate → 3-Deoxy-D-manno-2-octulosonate + Phosphate  (cytosol)

3. 3-deoxy-manno-octulosonate cytidylyltransferase, EC 2.7.7.38
   CTP + 3-Deoxy-D-manno-2-octulosonate → CMP-3-deoxy-D-manno-octulosonate + Diphosphate  (cytosol)
   Genes: WP_020038153.1 or WP_020041587.1

4. 3-deoxy-D-manno-octulosonic acid transferase, EC 2.4.99.12
   CMP-3-deoxy-D-manno-octulosonate + 2,3,2'3'-Tetrakis(beta-hydroxymyristoyl)-D-glucosaminyl-1,6-beta-D-glucosamine 1,4'-bisphosphate → CMP + H+ + KDO-lipid IV(A)  (cytosol)
   Genes: WP_020039771.1

5. 3-deoxy-D-manno-octulosonic acid transferase, EC 2.4.99.13
   CMP-3-deoxy-D-manno-octulosonate + KDO-lipid IV(A) → CMP + H+ + KDO(2)-lipid IV(A)  (cytosol)
   Genes: WP_020039771.1

6. Endotoxin Synthesis (lauroyl transferase), EC 2.3.1.241
   Dodecanoyl-ACP (n-C12:0ACP) + KDO(2)-lipid IV(A) → Acyl carrier protein + KDO(2)-lipid IV(A) with laurate  (cytosol)
   Genes: WP_051156017.1

7. UDP-N-acetylglucosamine acyltransferase, EC 2.3.1.129
   (R)-3-Hydroxytetradecanoyl-[acyl-carrier protein] + UDP-N-acetyl-D-glucosamine ⇌ Acyl carrier protein + UDP-3-O-(3-hydroxytetradecanoyl)-N-acetylglucosamine  (cytosol)
   Genes: WP_020042320.1 or (WP_007800270.1 and WP_020042320.1)

8. UDP-3-O-acetylglucosamine deacetylase, EC 3.5.1.108
   H2O + UDP-3-O-(3-hydroxytetradecanoyl)-N-acetylglucosamine → Acetate + UDP-3-O-(3-hydroxytetradecanoyl)-D-glucosamine  (cytosol)
   Genes: WP_020042208.1

9. UDP-3-O-(3-hydroxymyristoyl)glucosamine acyltransferase, EC 2.3.1.191
   (R)-3-Hydroxytetradecanoyl-[acyl-carrier protein] + UDP-3-O-(3-hydroxytetradecanoyl)-D-glucosamine → Acyl carrier protein + H+ + UDP-2,3-bis(3-hydroxytetradecanoyl)glucosamine  (cytosol)
   Genes: WP_020039170.1

10. Lipid A disaccaride synthase, EC 2.4.1.182
   2,3-Bis(3-hydroxytetradecanoyl)-beta-D-glucosaminyl 1-phosphate + UDP-2,3-bis(3-hydroxytetradecanoyl)glucosamine → H+ + Lipid A Disaccharide + UDP  (cytosol)
   Genes: WP_020042322.1

11. Tetraacyldisaccharide 4'kinase, EC 2.7.1.130
   ATP + Lipid A Disaccharide → ADP + H+ + 2,3,2'3'-Tetrakis(beta-hydroxymyristoyl)-D-glucosaminyl-1,6-beta-D-glucosamine 1,4'-bisphosphate  (cytosol)
   Genes: WP_020038468.1

12. UDP-sugar hydrolase, EC 3.6.1.54
   H2O + UDP-2,3-bis(3-hydroxytetradecanoyl)glucosamine → 2 H+ + 2,3-Bis(3-hydroxytetradecanoyl)-beta-D-glucosaminyl 1-phosphate + UMP  (cytosol)
   Genes: WP_020041981.1

13. Endotoxin Synthesis (myristoyl transferase), EC 2.3.1.243
   KDO(2)-lipid IV(A) with laurate + Myristoyl-ACP (n-C14:0ACP) → Acyl carrier protein + KDO(2)-lipid (A)  (cytosol)

14. Lipid A transport via ABC system (periplasm)
   ATP [cytosol] + H2O [cytosol] + KDO(2)-lipid (A) [cytosol] → ADP [cytosol] + H+ [cytosol] + Phosphate [cytosol] + KDO(2)-lipid (A) [periplasm]
   Genes: WP_020040771.1 or WP_020041164.1 or WP_020041338.1

15. Lipid A transport via ABC system (periplasm to extracellular)
   ATP [cytosol] + H2O [cytosol] + KDO(2)-lipid (A) [periplasm] → ADP [cytosol] + H+ [cytosol] + Phosphate [cytosol] + KDO(2)-lipid (A) [extracellular space]